A KEGG organism pathway
Organism: Bison bison bison (American bison) (Eukaryotes > Animals > Mammals > Artiodactyla)
The steps and any description are KEGG's general ones. This genome's genes are matched to them by orthology.

Genes:
- EIF2S1 (104993460): eukaryotic translation initiation factor 2 subunit 1 [K03237]
- EIF2S2 (104999324): eukaryotic translation initiation factor 2 subunit 2 [K03238]
- EIF2B1 (104989575): translation initiation factor eIF-2B subunit alpha [K03239]
- EIF2B5 (105000019): translation initiation factor eIF-2B subunit epsilon [K03240]
- EIF2B3 (104994312): translation initiation factor eIF-2B subunit gamma [K03241]
- 105002838: LOW QUALITY PROTEIN: eukaryotic translation initiation factor 2 subunit 3-like [K03242]
- EIF2B4 (104989081): translation initiation factor eIF-2B subunit delta isoform X1 [K03680]
- EIF2B2 (105000063): translation initiation factor eIF-2B subunit beta isoform X1 [K03754]
- HSPA9 (104991814): stress-70 protein, mitochondrial [K04043]
- HSPD1 (105003623): 60 kDa heat shock protein, mitochondrial [K04077; EC 5.6.1.7]
- HSP90AA1 (104996944): heat shock protein HSP 90-alpha [K04079]
- HSP90AB1 (105005197): heat shock protein HSP 90-beta [K04079]
- ATF4 (104984118): cyclic AMP-dependent transcription factor ATF-4 [K04374]
- DDIT3 (104988119): DNA damage-inducible transcript 3 protein [K04452]
- 104984204: tumor necrosis factor receptor superfamily member 10B-like [K04722]
- 104994580: tumor necrosis factor receptor superfamily member 10B-like isoform X1 [K04722]
- PPP1CA (104987069): serine/threonine-protein phosphatase PP1-alpha catalytic subunit [K06269; EC 3.1.3.16]
- PPP1CB (104989100): serine/threonine-protein phosphatase PP1-beta catalytic subunit [K06269; EC 3.1.3.16]
- PPP1CC (104989638): serine/threonine-protein phosphatase PP1-gamma catalytic subunit [K06269; EC 3.1.3.16]
- MTOR (104995846): serine/threonine-protein kinase mTOR [K07203; EC 2.7.11.1]
- RPTOR (105000418): regulatory-associated protein of mTOR isoform X1 [K07204]
- CHAC2 (104989879): cation transport regulator-like protein 2 isoform X1 [K07232; EC 4.3.2.7]
- CHAC1 (104994423): LOW QUALITY PROTEIN: cation transport regulator-like protein 1 [K07232; EC 4.3.2.7]
- MLST8 (104985059): target of rapamycin complex subunit LST8 isoform X1 [K08266]
- DDIT4 (104997486): DNA damage-inducible transcript 4 protein [K08270]
- GABARAP (104993929): gamma-aminobutyric acid receptor-associated protein [K08341]
- GABARAPL2 (104996574): gamma-aminobutyric acid receptor-associated protein-like 2 [K08341]
- GABARAPL1 (105002133): gamma-aminobutyric acid receptor-associated protein-like 1 [K08341]
- LONP1 (104979909): lon protease homolog, mitochondrial [K08675; EC 3.4.21.53]
- EIF2AK3 (104984424): eukaryotic translation initiation factor 2-alpha kinase 3 [K08860; EC 2.7.11.1]
- HSPA5 (104991546): 78 kDa glucose-regulated protein [K09490; EC 5.6.1.10]
- PMAIP1 (104999240): phorbol-12-myristate-13-acetate-induced protein 1 [K10131]
- BBC3 (104997797): bcl-2-binding component 3 [K10132]
- TELO2 (104996897): telomere length regulation protein TEL2 homolog [K11137]
- PPP1R15A (104995628): protein phosphatase 1 regulatory subunit 15A [K14019]
- AKT1S1 (104995737): proline-rich AKT1 substrate 1 [K16184]
- EIF2AK1 (104992791): eukaryotic translation initiation factor 2-alpha kinase 1 [K16194; EC 2.7.11.1]
- EIF2AK2 (104987589): interferon-induced, double-stranded RNA-activated protein kinase [K16195; EC 2.7.11.1]
- EIF2AK4 (104994398): eukaryotic translation initiation factor 2-alpha kinase 4 isoform X1 [K16196; EC 2.7.11.1]
- PPP1R15B (104998795): protein phosphatase 1 regulatory subunit 15B [K17558]
- TRIB3 (104990010): tribbles homolog 3 [K19518]
- GRB10 (104981811): growth factor receptor-bound protein 10 [K20064]
- DEPTOR (104993113): DEP domain-containing mTOR-interacting protein [K20402]
- TTI1 (104980460): TELO2-interacting protein 1 homolog [K20403]
- FGF21 (104995622): fibroblast growth factor 21 [K22429]
- CHCHD2 (104986703): coiled-coil-helix-coiled-coil-helix domain-containing protein 2 [K22758]
- 104989854: coiled-coil-helix-coiled-coil-helix domain-containing protein 10, mitochondrial-like [K22759]
- OMA1 (105000172): metalloendopeptidase OMA1, mitochondrial [K23010; EC 3.4.24.-]

This pathway is Integrated stress response (ISR) signaling pathway - Bison bison bison (American bison).
KEGG pathway bbis04156
Class: Cellular Processes > Cell growth and death
